Pathway: O-Antigen nucleotide sugar biosynthesis - Sphingomonas sabuli
KEGG pathway ssau00541
Organism: Sphingomonas sabuli (Prokaryotes > Bacteria > Alphaproteobacteria > Sphingomonas)
The steps and any description are KEGG's general ones. This genome's genes are matched to them by orthology.
Only part of this genome's gene assignments is listed here.
Class: Metabolism > Glycan biosynthesis and metabolism

dTDP-L-Rha biosynthesis, Glc-1P => dTDP-L-Rha (module M00793, complete in this genome)
1. D-Glucose 1-phosphate => dTDP-glucose. dTTP + D-Glucose 1-phosphate <=> Diphosphate + dTDP-glucose (R02328, EC 2.7.7.24). Catalysed by glucose-1-phosphate thymidylyltransferase: rfbA (H8M03_05675).
2. dTDP-glucose => dTDP-4-oxo-6-deoxy-D-glucose. dTDP-glucose <=> dTDP-4-oxo-6-deoxy-D-glucose + H2O (R06513, EC 4.2.1.46). Catalysed by dTDP-glucose 4,6-dehydratase: rfbB (H8M03_05665).
3. dTDP-4-oxo-6-deoxy-D-glucose <=> dTDP-4-dehydro-beta-L-rhamnose (R06514, EC 5.1.3.13). Catalysed by dTDP-4-dehydrorhamnose 3,5-epimerase: rfbC (H8M03_05660).
4. dTDP-4-dehydro-beta-L-rhamnose => dTDP-L-rhamnose. dTDP-L-rhamnose + NADP+ <=> dTDP-4-dehydro-beta-L-rhamnose + NADPH + H+ (R02777, EC 1.1.1.133). Catalysed by dTDP-4-dehydrorhamnose reductase: rfbD (H8M03_05670).

CMP-KDO biosynthesis, ribulose-5P => CMP-KDO (module M00063, partly present)
1. D-Ribulose 5-phosphate <=> D-Arabinose 5-phosphate. Reaction R01530.
2. D-Arabinose 5-phosphate => 3-Deoxy-D-manno-octulosonate 8-phosphate. 3-Deoxy-D-manno-octulosonate 8-phosphate + Orthophosphate <=> Phosphoenolpyruvate + D-Arabinose 5-phosphate + H2O (R03254, EC 2.5.1.55). Catalysed by 2-dehydro-3-deoxyphosphooctonate aldolase (KDO 8-P synthase): kdsA (H8M03_01455).
3. 3-Deoxy-D-manno-octulosonate 8-phosphate => 3-Deoxy-D-manno-octulosonate. Reaction R03350.
4. 3-Deoxy-D-manno-octulosonate => CMP-3-deoxy-D-manno-octulosonate. CTP + 3-Deoxy-D-manno-octulosonate <=> Diphosphate + CMP-3-deoxy-D-manno-octulosonate (R03351, EC 2.7.7.38). Catalysed by 3-deoxy-manno-octulosonate cytidylyltransferase (CMP-KDO synthetase): H8M03_01445.

Further reactions
- UDP-N-acetyl-alpha-D-glucosamine <=> UDP-N-acetyl-D-mannosamine (R00420, EC 5.1.3.14). Catalysed by UDP-N-acetylglucosamine 2-epimerase (non-hydrolysing): wecB (H8M03_06360).
- D-Mannose 1-phosphate <=> GDP-mannose. GTP + D-Mannose 1-phosphate <=> Diphosphate + GDP-mannose (R00885, EC 2.7.7.13). Catalysed by mannose-1-phosphate guanylyltransferase / mannose-6-phosphate isomerase: H8M03_05565.
- N-Acetyl-alpha-D-glucosamine 1-phosphate => UDP-N-acetyl-alpha-D-glucosamine. UTP + N-Acetyl-alpha-D-glucosamine 1-phosphate <=> Diphosphate + UDP-N-acetyl-alpha-D-glucosamine (R00416, EC 2.7.7.23). Catalysed by bifunctional UDP-N-acetylglucosamine pyrophosphorylase / glucosamine-1-phosphate N-acetyltransferase: glmU (H8M03_04855).

Modules complete in this genome
- dTDP-L-Rha biosynthesis, Glc-1P => dTDP-L-Rha (M00793)
